A KEGG organism pathway
Organism: Kitasatospora purpeofusca (Prokaryotes > Bacteria > Actinomycetota > Kitasatospora)
The steps and any description are KEGG's general ones. This genome's genes are matched to them by orthology.
Only part of this genome's gene assignments is listed here.

Reactions
O-1-Alk-1-enyl-2-acyl-sn-glycero-3-phosphoethanolamine => 1-Alkenyl-2-acylglycerol. O-1-Alk-1-enyl-2-acyl-sn-glycero-3-phosphoethanolamine + H2O <=> 1-Alkenyl-2-acylglycerol + Ethanolamine phosphate (R07381, EC 3.1.4.3). Catalysed by phospholipase C: ACFCLZ_25075.
Acylglycerone phosphate => O-Alkylglycerone phosphate. Acylglycerone phosphate + Long-chain alcohol <=> O-Alkylglycerone phosphate + Long-chain acid anion (R04311, EC 2.5.1.26). Catalysed by alkyldihydroxyacetonephosphate synthase: ACFCLZ_29220.

The pathway described above: Ether lipid metabolism - Kitasatospora purpeofusca
KEGG pathway kpur00565
Class: Metabolism > Lipid metabolism
